Phosphonate and phosphinate metabolism - Rhodococcus opacus PD630
KEGG pathway roa00440
Organism: Rhodococcus opacus PD630 (Prokaryotes > Bacteria > Actinomycetota > Rhodococcus)
Projected from a reference pathway through KEGG orthologs, so not all of it need apply to this organism.
Class: Metabolism > Metabolism of other amino acids

Natural products containing carbon-phosphorous bonds, so-called C-P compounds, are derivatives of phosphonate and phosphinate with substitution of alkyl group for hydrogen of phosphorus-hydrogen bonds. C-P compounds have been found in many organisms, but only protists and bacteria, mostly Actinobacteria, have biosynthetic capacity. A common reaction in the biosynthetic pathway is C-P bond forming reaction from phosphoenolpyruvate (PEP) to phosphonopyruvate (PnPy) catalyzed by PEP phosphomutase. 2-Aminoethylphosphonate (AEP) is the most abundant C-P compound in the natural world. AEP derivatives include phosphonoprotein, phosphonoglycan, and phosphonolipid. Other known C-P compounds are bioactive substances used in medicine (antibiotics) and agriculture (herbicide) such as fosfomycin, FR-33289, rhizocticin, and bialaphos.

[Reactions]
- Methylphosphonate => alpha-D-Ribose 1-methylphosphonate 5-triphosphate. ATP + Methylphosphonate <=> alpha-D-Ribose 1-methylphosphonate 5-triphosphate + Adenine (R10185, EC 2.7.8.37). Catalysed by alpha-D-ribose 1-methylphosphonate 5-triphosphate synthase subunit PhnL: Pd630_LPD07811; alpha-D-ribose 1-methylphosphonate 5-triphosphate synthase subunit PhnI: Pd630_LPD07813; alpha-D-ribose 1-methylphosphonate 5-triphosphate synthase subunit PhnH: Pd630_LPD07814; alpha-D-ribose 1-methylphosphonate 5-triphosphate synthase subunit PhnG: Pd630_LPD07815.
- alpha-D-Ribose 1-methylphosphonate 5-triphosphate => alpha-D-Ribose 1-methylphosphonate 5-phosphate. alpha-D-Ribose 1-methylphosphonate 5-triphosphate + H2O <=> alpha-D-Ribose 1-methylphosphonate 5-phosphate + Diphosphate (R10186, EC 3.6.1.63). Catalysed by alpha-D-ribose 1-methylphosphonate 5-triphosphate diphosphatase: Pd630_LPD07810.
- alpha-D-Ribose 1-methylphosphonate 5-phosphate => Methane + alpha-D-Ribose 1,2-cyclic phosphate 5-phosphate. alpha-D-Ribose 1-methylphosphonate 5-phosphate + S-Adenosyl-L-methionine + Reduced acceptor <=> alpha-D-Ribose 1,2-cyclic phosphate 5-phosphate + Methane + L-Methionine + 5'-Deoxyadenosine + Acceptor (R10204, EC 4.7.1.1). Catalysed by alpha-D-ribose 1-methylphosphonate 5-phosphate C-P lyase: Pd630_LPD07812.
- N-Monomethyl-2-aminoethylphosphonate => Phosphonoacetaldehyde. N-Monomethyl-2-aminoethylphosphonate + Oxygen + H2O <=> Phosphonoacetaldehyde + Methylamine + Hydrogen peroxide (R13384, EC 1.5.3.27). Catalysed by 2-(methylaminoethyl)phosphonate oxidase: Pd630_LPD07997.
- 2-Aminoethylphosphonate => Phosphonoacetaldehyde. 2-Aminoethylphosphonate + Oxygen + H2O <=> Phosphonoacetaldehyde + Ammonia + Hydrogen peroxide (R13389, EC 1.5.3.27). Catalysed by 2-(methylaminoethyl)phosphonate oxidase: Pd630_LPD07997.

[Compounds on the reference map, across all species]
Pyruvate; Acetate; Glycine; Formate; Phosphoenolpyruvate; Acetaldehyde; D-Ribose 5-phosphate; D-Ribose 1,5-bisphosphate; Methane; 3-Phosphonopyruvate; Phosphonoacetaldehyde; 2-Aminoethylphosphonate; L-Phosphinothricin; 2-Amino-3-phosphonopropanoate; CMP-2-aminoethylphosphonate; CMP-N-trimethyl-2-aminoethylphosphonate; Diacylglyceryl-2-aminoethylphosphonate; Diacylglyceryl-N-trimethyl-2-aminoethylphosphonate; Lipophosphonoglycan; (2-Amino-1-hydroxyethyl)phosphonate; N-Monomethyl-2-aminoethylphosphonate; N-Dimethyl-2-aminoethylphosphonate; Ceramide 2-aminoethylphosphonate; Phosphonoacetate; Ciliatocholate; 1-Carboxyvinyl carboxyphosphonate; 3-(Hydrohydroxyphosphoryl)pyruvate; 2-Hydroxyethylphosphonate; Hydroxymethylphosphonate; Phosphonoformate; Bialaphos; N-Trimethyl-2-aminoethylphosphonate; Rhizocticin B; 2-Oxo-4-phosphonobutanoate; FR 900098; Formylphosphonate; Rhizocticin A; Phosphonoformyl-CMP; 2-Phosphinomethylmalate; Deamino-alpha-keto-demethylphosphinothricin; N-Acetyldemethylphosphinothricin; N-Acetyldemethylphosphinothricin tripeptide; N-Acetylbialaphos; N-Acetylphosphinothricin; Rhizocticin C; Rhizocticin D; Demethylphosphinothricin; Methylphosphonate; alpha-D-Ribose 1-methylphosphonate 5-triphosphate; alpha-D-Ribose 1-methylphosphonate 5-phosphate; alpha-D-Ribose 1,2-cyclic phosphate 5-phosphate; D-Ribose 2,5-bisphosphate; 3-Phosphinomethylmalate; 2-Acetamidoethylphosphonate; N-Ethylacetamide; (R)-2-(Phosphonomethyl)malate

[Related pathways]
- Glycolysis / Gluconeogenesis; Pentose phosphate pathway; Glycine, serine and threonine metabolism
